Pathway: Mismatch repair - Pseudomonas xanthosomatis
KEGG pathway pxa03430
Organism: Pseudomonas xanthosomatis (Prokaryotes > Bacteria > other Gammaproteobacteria > Pseudomonas)
Projected from a reference pathway through KEGG orthologs, so not all of it need apply to this organism.
Class: Genetic Information Processing > Replication and repair

[Genes]
- mutS (KSS93_23340): DNA mismatch repair protein MutS [K03555]
- mutL (KSS93_04625): DNA mismatch repair endonuclease MutL [K03572]
- uvrD (KSS93_02215): DNA helicase II [K03657; EC 5.6.2.4]
- KSS93_19700: ATP-dependent helicase [K03657; EC 5.6.2.4]
- sbcB (KSS93_08455): exodeoxyribonuclease I [K01141; EC 3.1.11.1]
- xseA (KSS93_24100): exodeoxyribonuclease VII large subunit [K03601; EC 3.1.11.6]
- KSS93_06105: exodeoxyribonuclease VII small subunit [K03602; EC 3.1.11.6]
- recJ (KSS93_23890): single-stranded-DNA-specific exonuclease RecJ [K07462; EC 3.1.-.-]
- KSS93_05885: single-stranded DNA-binding protein [K03111]
- dnaE (KSS93_23430): DNA polymerase III subunit alpha [K02337; EC 2.7.7.7]
- dnaN (KSS93_01965): DNA polymerase III subunit beta [K02338; EC 2.7.7.7]
- dnaX (KSS93_21165): DNA polymerase III subunit gamma/tau [K02343; EC 2.7.7.7]
- holA (KSS93_06375): DNA polymerase III subunit delta [K02340; EC 2.7.7.7]
- KSS93_11175: DNA polymerase III subunit delta' [K02341; EC 2.7.7.7]
- dnaQ (KSS93_20470): DNA polymerase III subunit epsilon [K02342; EC 2.7.7.7]
- KSS93_05150: 3'-5' exonuclease [K02342; EC 2.7.7.7]
- KSS93_24355: DNA polymerase III subunit chi [K02339; EC 2.7.7.7]
- ligA (KSS93_21275): NAD-dependent DNA ligase LigA [K01972; EC 6.5.1.2]
- ligB (KSS93_04265): NAD-dependent DNA ligase LigB [K01972; EC 6.5.1.2]
